Organism: Streptomyces nitrosporeus. Proteins placed by automatic annotation (unreviewed entries).

Sub-pathway: L-ectoine from L-aspartate 4-semialdehyde
Step 1 of 3: diaminobutyrate--2-oxoglutarate transaminase (EC 2.6.1.76). Genes: ectB (CP967_15065, A0A5J6FBK6), ectB (CP967_27025, A0A5J6FFV6)
  L-2,4-diaminobutanoate + 2-oxoglutarate = L-aspartate 4-semialdehyde + L-glutamate [RHEA:11160]
Step 2 of 3: diaminobutyrate acetyltransferase (EC 2.3.1.178). Genes: ectA (CP967_27030, A0A5J6FG70)
  L-2,4-diaminobutanoate + acetyl-CoA = (2S)-4-acetamido-2-aminobutanoate + CoA + H(+) [RHEA:16901]
Step 3 of 3: ectoine synthase (EC 4.2.1.108). Genes: ectC (CP967_27020, A0A5J6FGG8)
  (2S)-4-acetamido-2-aminobutanoate = L-ectoine + H2O [RHEA:17281]

Pathway: ectoine biosynthesis (amine and polyamine biosynthesis) in Streptomyces nitrosporeus.
